Resolution of AP sites via the multiple-nucleotide patch replacement pathway

Organism: Rattus norvegicus
Source: Reactome R-RNO-110373; GO: base-excision repair, gap-filling (GO:0006287)

Inferred computationally, by protein orthology, from the curated human pathway; names of forms and residue numbers follow that pathway's proteins.

Evidence (PubMed): 10583946, 11601988, 10559261, 10460157, 9214649, 11440997

Part of: Resolution of Abasic Sites (AP sites)
Sub-pathways:
- PCNA-Dependent Long Patch Base Excision Repair
- POLB-Dependent Long Patch Base Excision Repair

Steps in order:

Step 1. Oxidative damage to the AP site
APEX1:SSB(AP->5'-dRP)-dsDNA => APEX1:SSB(5'-ddRP)-dsDNA
Location: nucleoplasm
Where:
  APEX1:SSB(AP->5'-dRP)-dsDNA = complex of Ghost homologue of SSB(AP->5'-dRP)-dsDNA, APEX1
  APEX1:SSB(5'-ddRP)-dsDNA = complex of Ghost homologue of SSB(5'-ddRP)-dsDNA, APEX1
Evidence (PubMed): 7915006, 9214649
Follows, from another pathway: APEX1 mediates endonucleolytic cleavage at the 5' side of the AP site (in Resolution of Abasic Sites (AP sites))
Followed by: step 2

Step 2. Recruitment of POLB to oxidatively damaged AP site
POLB + APEX1:SSB(5'-ddRP)-dsDNA => POLB:APEX1:SSB(5'ddRP)-dsDNA
Location: nucleoplasm
Where:
  POLB:APEX1:SSB(5'ddRP)-dsDNA = complex of POLB, APEX1:SSB(5'-ddRP)-dsDNA
Evidence (PubMed): 9207062, 7915006, 9214649
Followed by: step 3

Step 3. POLB incorporates the first 3' dNMP and displaces 5'ddRP at SSB site
POLB:APEX1:SSB(5'ddRP)-dsDNA + dNTP => PPi + POLB:APEX1:SSB(3'dNMP-displaced 5'ddRP)-dsDNA
Location: nucleoplasm
Catalyst: POLB:APEX1:SSB(5'ddRP)-dsDNA, DNA-directed DNA polymerase activity (EC 2.7.7.7)
Where:
  dNTP = 2'-deoxyribonucleoside triphosphate
  POLB:APEX1:SSB(3'dNMP-displaced 5'ddRP)-dsDNA = complex of POLB, Ghost homologue of SSB(3'dNMP-displaced 5'ddRP)-dsDNA, APEX1
Evidence (PubMed): 11250913
Followed by: PCNA-Dependent Long Patch Base Excision Repair
Leads on, in another pathway, to: PCNA:POLD,POLE:RPA:RFC and FEN1 bind APEX1 (in PCNA-Dependent Long Patch Base Excision Repair); PARP1,PARP2 dimers and FEN1 bind POLB and displace APEX1 from damaged AP site (in POLB-Dependent Long Patch Base Excision Repair)

Participating genes (sub-pathways included) (25): Adprs, Apex1, Fen1, Lig1, Parg, Parp1, Parp2, Pcna, Polb, Pold1, Pold2, Pold3, Pold4, Pole, Pole2, Pole3, Pole4, Rfc1, Rfc2, Rfc3, Rfc4, Rfc5, Rpa1, Rpa2, Rpa3